Tetrahydrofolate interconversion in Phaseolus vulgaris

Class: One-carbon metabolism. Proteins placed by automatic annotation (unreviewed entries).

Member: glycine hydroxymethyltransferase (EC 2.1.2.1). Genes: T2DNH0, T2DP58, V5N886, V5N987, PHAVU_009G0264000g (V7ARC0), PHAVU_009G0264001g (V7AVF5), PHAVU_008G184200g (V7B670), PHAVU_006G216000g (V7BR94), PHAVU_006G168300g (V7BSE7), PHAVU_003G051100g (V7C610), PHAVU_003G286600g (V7CHQ5), PHAVU_002G313300g (V7CQ54), PHAVU_001G266600g (V7D288)
  (6R)-5,10-methylene-5,6,7,8-tetrahydrofolate + glycine + H2O = (6S)-5,6,7,8-tetrahydrofolate + L-serine [RHEA:15481]
Member: methylenetetrahydrofolate reductase (NADH) (EC 1.5.1.54); methylenetetrahydrofolate reductase [NAD(P)H] (EC 1.5.1.20). Genes: PHAVU_007G281200g (V7BIY9)
  (6S)-5-methyl-5,6,7,8-tetrahydrofolate + NAD(+) = (6R)-5,10-methylene-5,6,7,8-tetrahydrofolate + NADH + H(+) [RHEA:19821]
Member: formate--tetrahydrofolate ligase (EC 6.3.4.3). Genes: PHAVU_007G006400g (V7BAS7)
  (6S)-5,6,7,8-tetrahydrofolate + formate + ATP = (6R)-10-formyltetrahydrofolate + ADP + phosphate [RHEA:20221]
